Colchicine metabolic pathway
Organism: Bos taurus. WikiPathways WP2536.
This pathway was inferred from Homo sapiens pathway WP2536.gpml (WP2536_r141116) with a 100.0% conversion rate.
Classified as: phase I biotransformation pathway via cytochrome P450; xenobiotic metabolic pathway

P450-mediated biotransformation pathway of colchicine with the CYP3A4, while colchicine inhibits the expression of this enzyme.

Interactions:
- Colchicine leads to 3DMC (catalysed by CYP3A4 (CYP3A76); PMID 8960070)
- Colchicine inhibits CYP3A4 (CYP3A76) (PMID 12815172)
- Colchicine leads to 2DMC (catalysed by CYP3A4 (CYP3A76); PMID 8960070)

Genes and proteins (1): CYP3A76

Metabolites: Colchicine (Chemspider 5933), 3DMC (Chemspider 264748), 2DMC (Chemspider 22210)

References:
- Dvorak Z et al. (2003) Colchicine down-regulates cytochrome P450 2B6, 2C8, 2C9, and 3A4 in human hepatocytes by affecting their glucocorticoid receptor-mediated regulation. Mol Pharmacol. PMID 12815172
- Tateishi T et al. (1997) Colchicine biotransformation by human liver microsomes. Identification of CYP3A4 as the major isoform responsible for colchicine demethylation. Biochem Pharmacol. PMID 8960070